Pathway: Mismatch repair - Methylophaga frappieri
KEGG pathway mec03430
Organism: Methylophaga frappieri (Prokaryotes > Bacteria > other Gammaproteobacteria > Methylophaga)
The steps and any description are KEGG's general ones. This genome's genes are matched to them by orthology.
Class: Genetic Information Processing > Replication and repair

DNA mismatch repair (MMR) is a highly conserved biological pathway that plays a key role in maintaining genomic stability. MMR corrects DNA mismatches generated during DNA replication, thereby preventing mutations from becoming permanent in dividing cells. MMR also suppresses homologous recombination and was recently shown to play a role in DNA damage signaling. Defects in MMR are associated with genome-wide instability, predisposition to certain types of cancer including HNPCC, resistance to certain chemotherapeutic agents, and abnormalities in meiosis and sterility in mammalian systems. The Escherichia coli MMR pathway has been extensively studied and is well characterized. In E. coli, the mismatch-activated MutS-MutL-ATP complex licenses MutH to incise the nearest unmethylated GATC sequence. UvrD and an exonuclease generate a gap. This gap is filled by pol III and DNA ligase. The GATC sites are then methylated by Dam. Several human MMR proteins have been identified based on their homology to E. coli MMR proteins. These include human homologs of MutS and MutL. Although E. coli MutS and MutL proteins are homodimers, human MutS and MutL homologs are heterodimers. The role of hemimethylated dGATC sites as a signal for strand discrimination is not conserved from E. coli to human. Human MMR is presumed to be nick-directed in vivo, and is thought to discriminate daughter and template strands using a strand-specific nick.

Genes:
Q7C_116: Methyl-directed repair DNA adenine methylase [K06223; EC 2.1.1.72]
Q7C_1242: ATP-dependent DNA helicase UvrD\/PcrA [K03657; EC 5.6.2.4]
Q7C_1394: Exodeoxyribonuclease I [K01141; EC 3.1.11.1]
Q7C_1509: Exodeoxyribonuclease VII large subunit [K03601; EC 3.1.11.6]
Q7C_1535: DNA polymerase III epsilon subunit [K02342; EC 2.7.7.7]
Q7C_1659: DNA polymerase III epsilon subunit [K02342; EC 2.7.7.7]
Q7C_1669: DNA mismatch repair protein MutL [K03572]
Q7C_1687: DNA mismatch repair protein MutH [K03573]
Q7C_1854: DNA polymerase III beta subunit [K02338; EC 2.7.7.7]
Q7C_2140: DNA polymerase III epsilon subunit [K02342; EC 2.7.7.7]
Q7C_218: DNA mismatch repair protein MutS [K03555]
Q7C_2184: single-strand DNA-binding protein [K03111]
Q7C_2500: DNA polymerase III chi subunit [K02339; EC 2.7.7.7]
Q7C_2641: single-stranded-DNA-specific exonuclease [K07462; EC 3.1.-.-]
Q7C_2688: DNA polymerase III delta prime subunit [K02341; EC 2.7.7.7]
Q7C_2706: single-strand DNA-binding protein [K03111]
Q7C_2736: DNA polymerase III, epsilon subunit-related 3'-5' exonuclease [K02342; EC 2.7.7.7]
Q7C_295: DNA polymerase III alpha subunit [K02337; EC 2.7.7.7]
Q7C_41: DNA ligase [K01972; EC 6.5.1.2]
Q7C_518: single-strand DNA-binding protein [K03111]
Q7C_553: DNA polymerase III, epsilon subunit-like protein [K02342; EC 2.7.7.7]
Q7C_597: DNA polymerase III delta subunit [K02340; EC 2.7.7.7]
Q7C_623: DNA polymerase III subunits gamma and tau [K02343; EC 2.7.7.7]
Q7C_676: Exodeoxyribonuclease VII small subunit [K03602; EC 3.1.11.6]
Q7C_844: Methyl-directed repair DNA adenine methylase [K06223; EC 2.1.1.72]
